A KEGG organism pathway
Organism: Monoraphidium neglectum (Eukaryotes > Plants > Green algae > Chlorophyceae)
Derived from the reference map by orthology, which does not show that the pathway is active here.

Genes
  MNEG_9652: beta-D-galactosidase [K01190; EC 3.2.1.23]
  MNEG_0323: mannosidase, beta A, lysosomal [K01192; EC 3.2.1.25]
  MNEG_6215: beta-mannosidase [K01192; EC 3.2.1.25]
  MNEG_6301: beta-mannosidase [K01192; EC 3.2.1.25]
  MNEG_6880: beta-mannosidase [K01192; EC 3.2.1.25]

The pathway described above: Other glycan degradation - Monoraphidium neglectum
KEGG pathway mng00511
Class: Metabolism > Glycan biosynthesis and metabolism
